D-ribose degradation in Pontibacillus halophilus JSM 076056 = DSM 19796

Class: Carbohydrate metabolism. Proteins placed by automatic annotation (unreviewed entries).

Sub-pathway: D-ribose 5-phosphate from beta-D-ribopyranose
Step 1 of 2: D-ribose pyranase (EC 5.4.99.62). Genes: rbsD (N781_06695, A0A0A5I4I5)
  beta-D-ribopyranose = beta-D-ribofuranose [RHEA:25432]
Step 2 of 2: ribokinase (EC 2.7.1.15). Genes: rbsK (N781_06690, A0A0A5GC22)
  D-ribose + ATP = D-ribose 5-phosphate + ADP + H(+) [RHEA:13697]
